Cell wall organisation > pectin > modification and degradation
Carpinus fangiana, MapMan bin assignment (PLAZA 5.0)

Identifier: 21.3.5
Parent bin: Cell wall organisation > pectin
Child terms with annotated genes: Cell wall organisation > pectin > modification and degradation > polygalacturonase activities (6); Cell wall organisation > pectin > modification and degradation > pectate lyase (9); Cell wall organisation > pectin > modification and degradation > pectin lyase (2); Cell wall organisation > pectin > modification and degradation > pectin acetylesterase (5)

Cell wall organisation > pectin > modification and degradation > polygalacturonase activities (6):
- Cfa007409
- Cfa009145
- Cfa009188
- Cfa010773
- Cfa016836
- Cfa019103

Cell wall organisation > pectin > modification and degradation > pectate lyase (9):
- Cfa000184
- Cfa002540
- Cfa007308
- Cfa009026
- Cfa009266
- Cfa012172
- Cfa017646
- Cfa018985
- Cfa019272

Cell wall organisation > pectin > modification and degradation > pectin lyase (2):
Cfa019539, Cfa019538

Cell wall organisation > pectin > modification and degradation > pectin acetylesterase (5):
Cfa004397, Cfa004924, Cfa012634, Cfa017385, Cfa022707
